CDP-diacylglycerol biosynthesis in Pseudonocardia ammonioxydans

Class: Phospholipid metabolism. Proteins placed by automatic annotation (unreviewed entries).

Sub-pathway: CDP-diacylglycerol from sn-glycerol 3-phosphate
Step 3 of 3: phosphatidate cytidylyltransferase (EC 2.7.7.41). Genes: SAMN05216207_1002179 (A0A1I4T9R6)
  a 1,2-diacyl-sn-glycero-3-phosphate + CTP + H(+) = a CDP-1,2-diacyl-sn-glycerol + diphosphate [RHEA:16229]
